Organism: Bifidobacterium castoris. Proteins placed by automatic annotation (unreviewed entries).

Member: tRNA (guanine(46)-N(7))-methyltransferase (EC 2.1.1.33). Genes: trmB (D2E22_1632, A0A430F5U1)
  guanosine(46) in tRNA + S-adenosyl-L-methionine = N(7)-methylguanosine(46) in tRNA + S-adenosyl-L-homocysteine [RHEA:42708]

Pathway: N(7)-methylguanine-tRNA biosynthesis (trna modification) in Bifidobacterium castoris.
